Fatty acid oxidation in Yersinia enterocolitica subsp palearctica YE P4
Subsystem of AGORA2 Yersinia enterocolitica subsp palearctica YE P4, a genome-scale metabolic model of Yersinia enterocolitica subsp palearctica YE P4, version 2.01. It holds 18 reactions and 18 genes.

- Acetyl-CoA + Butanoyl-CoA <-> 3-Oxohexanoyl-CoA + CoA in the cytosol. acetyl-CoA C-acyltransferase (butanoyl-CoA) (r) (EC 2.3.1.16), encoded by (YEP4_RS19240 or YEP4_RS04150) or (YEP4_RS04150 or YEP4_RS19240).
- Acetyl-CoA + Hexanoyl-CoA (n-C6:0CoA) <-> 3-Oxooctanoyl-CoA + CoA in the cytosol. acetyl-CoA C-acyltransferase (hexanoyl-CoA) (r) (EC 2.3.1.16), encoded by YEP4_RS19240 or YEP4_RS04150.
- Acetyl-CoA + Octanoyl-CoA (n-C8:0CoA) <-> 3-Oxodecanoyl-CoA + CoA in the cytosol. acetyl-CoA C-acyltransferase (octanoyl-CoA) (r) (EC 2.3.1.16), encoded by YEP4_RS04150 or YEP4_RS19240.
- Acetyl-CoA + Decanoyl-CoA (n-C10:0CoA) <-> 3-Oxododecanoyl-CoA + CoA in the cytosol. acetyl-CoA C-acyltransferase (decanoyl-CoA) (r) (EC 2.3.1.16), encoded by YEP4_RS04150 or YEP4_RS19240.
- Acetyl-CoA + Dodecanoyl-CoA (n-C12:0CoA) <-> 3-Oxotetradecanoyl-CoA + CoA in the cytosol. acetyl-CoA C-acyltransferase (dodecanoyl-CoA) (r) (EC 2.3.1.16), encoded by YEP4_RS19240 or YEP4_RS04150.
- Acetyl-CoA + Tetradecanoyl-CoA (n-C14:0CoA) <-> 3-oxopalmitoyl-CoA(4-) + CoA in the cytosol. acetyl-CoA C-acyltransferase (tetradecanoyl-CoA) (r) (EC 2.3.1.16), encoded by YEP4_RS19240 or YEP4_RS04150.
- H2O + O-Acylcarnitine <-> R total + L-Carnitine + H+ in the cytosol. O-Acylcarnitine acylhydrolase, encoded by YEP4_RS11795 or WP_005179695.1 or WP_005162536.1.
- cis,cis-11,14-eicosadienoyl-CoA + H2O -> CoA + Cis,Cis-11,14-Eicosadienoic Acid + H+ in the cytosol. Acylcoa Hydrolase, Cis, Cis-11, 14-Eicosadienoyl Coenzyme A, encoded by WP_005162254.1 or YEP4_RS12240.
- (13Z,16Z)-Docosadi-13,16-enoyl-CoA + H2O <-> CoA + 13,16-Docosadienoic acid + 2 H+ in the cytosol. (13Z,16Z)-Docosadi-13,16-enoyl-CoA hydrolase, encoded by WP_005162254.1 or YEP4_RS12240.
- H2O + Octanoyl-ACP (n-C8:0ACP) -> acyl carrier protein + H+ + octanoate (n-C8:0) in the cytosol. fatty-acyl-ACP hydrolase (EC 3.1.2.21), encoded by YEP4_RS12240 or WP_005162254.1.
- acyl carrier protein + Acetyl-CoA <-> Acetyl-ACP + CoA in the cytosol. Acetyl Coenzyme A Acp Transacylase (EC 2.3.1.38), encoded by (YEP4_RS17495 and (YEP4_RS17475 or YEP4_RS17820 or YEP4_RS09740)) or WP_005160133.1.
- Decanoyl-ACP (n-C10:0ACP) + H2O <-> acyl carrier protein + caprate + H+ in the cytosol. fatty-acyl-ACP hydrolase, encoded by WP_005162254.1 or YEP4_RS12240.
- acyl carrier protein + Malonyl-CoA <-> CoA + Malonyl-[acyl-carrier protein] in the cytosol. Malonyl Coenzyme A-Acp Transacylase (EC 2.3.1.85), encoded by YEP4_RS17490 or WP_005157943.1.
- (S)-3-Hydroxyacyl-CoA + NAD+ <-> 3-Oxoacyl-CoA + H+ + NADH in the cytosol. (3S)-3-Hydroxyacyl-CoA:NAD+ oxidoreductase, encoded by YEP4_RS19235 or YEP4_RS04145.
- clupanodonyl CoA + H2O -> clupanodonic acid + CoA + H+ in the cytosol. Palmitoyl Coenzyme A Hydrolase (EC 3.1.2.2), encoded by WP_005162254.1 or YEP4_RS12240.
- 11Z,14Z,17Z-Eicosatrienoyl Coenzyme A + H2O -> 11,14,17-Eicosatrienoic acid + CoA + H+ in the cytosol. Palmitoyl Coenzyme A Hydrolase (EC 3.1.2.2), encoded by WP_005162254.1 or YEP4_RS12240.
- adrenyl coenzyme A + H2O -> adrenic acid + CoA + H+ in the cytosol. Palmitoyl Coenzyme A Hydrolase (EC 3.1.2.2), encoded by YEP4_RS12240 or WP_005162254.1.
- O2 + Palmitoyl-CoA (n-C16:0CoA) + All-trans-Retinol -> Retinyl Palmitate + CoA + H2O in the cytosol. Palmitoyl-CoA:retinol O-acyltransferase, encoded by WP_005159185.1 or YEP4_RS18970.

Genes: YEP4_RS19240, YEP4_RS04150, YEP4_RS11795, WP_005179695.1, WP_005162536.1, YEP4_RS17495, YEP4_RS17475, YEP4_RS17820, YEP4_RS09740, WP_005160133.1, WP_005162254.1, YEP4_RS12240, YEP4_RS19235, YEP4_RS04145, YEP4_RS17490, WP_005157943.1, WP_005159185.1, YEP4_RS18970